Phototransduction - fly - Ostrinia furnacalis (Asian corn borer)
KEGG pathway ofu04745
Organism: Ostrinia furnacalis (Asian corn borer) (Eukaryotes > Animals > Insects > Lepidoptera)
Genes are placed on KEGG's reference pathway by orthology. The organism may not use every step.
Class: Organismal Systems > Sensory system

Phototransduction is the process that converts the signal of light (photons) into a change of membrane potential in photoreceptor cells. Drosophila visual signaling is initiated with the activation of rhodopsin by light. Rhodopsin is composed of a protein, opsin, covalently linked to a chromophore, 3-hydroxy-11-cis-retinal. Upon absorption of a light photon the chromophore is isomerized from the 11-cis to the all-trans configuration which induces a structural change that activates the opsin. This photoconversion activates heterotrimeric Gq protein via GTP-GDP exchange, releasing the G(alpha)q subunit. G(alpha)q activates PLC, generating InsP3 and DAG from PIP2. DAG may further release polyunsaturated fatty acids (PUFAs) via action of DAG lipase. This reaction leads to the opening of cation-selective channels (trp and trpl genes) and causes the depolarization of the photoreceptor cells. The transduction proteins rhodopsin, G(alpha)q, PLC, PKC, TRP, and TRPL are coordinated by a polymer of INAD scaffold proteins.

## Interactions and regulation (reference wiring, genes placed by orthology)
- trp/114364995 [TRPC4] binds 114355264 [INAD].
- 114355264 [INAD] binds Eip63F-1 group (Eip63F-1, 114355035 [CALM], 114357390 [CALM], 114359297 [CALM], 114365489 [CALM]) and trpl.
- Eip63F-1 group binds ninaC/114349804 [MYO3].
- ninaC/114349804 [MYO3] binds 114354791 [ACTB_G1] group (114354791 [ACTB_G1], 114354797 [ACTB_G1], 114358245 [ACTB_G1], 114366695 [ACTB_G1]).
- Plc21C/norpA binds 114355264 [INAD].
- 114354859 [PRKCA]/114354875 [PRKCA] binds 114355264 [INAD].
- Arr2 binds ninaC/114349804 [MYO3].
- Galphaq/Gbeta76C/Ggamma30A activates Plc21C/norpA.
- Plc21C/norpA activates Diacylglycerol and D-myo-Inositol 1,4,5-trisphosphate.
- Diacylglycerol activates 114354859 [PRKCA]/114354875 [PRKCA].
- 114354859 [PRKCA]/114354875 [PRKCA] activates trp/114364995 [TRPC4] by phosphorylation.
- D-myo-Inositol 1,4,5-trisphosphate activates 114351997 [ITPR1].
- CaMKII inhibits Arr2 by phosphorylation.
- Arachidonate activates trp/114364995 [TRPC4].
- Calcium cation activates 114354859 [PRKCA]/114354875 [PRKCA].
- Calcium cation binds Eip63F-1 group.
- Arr2 changes state to Arr2.
- Calcium cation acts indirectly on trp/114364995 [TRPC4].

## Genes
- Galphaq (114352629): guanine nucleotide-binding protein G(q) subunit alpha isoform X1 [K04634]
- Gbeta76C (114359826): guanine nucleotide-binding protein subunit beta-2-like [K07972]
- Ggamma30A (114365108): guanine nucleotide-binding protein subunit gamma-e [K04547]
- Plc21C (114361260): 1-phosphatidylinositol 4,5-bisphosphate phosphodiesterase classes I and II [K05858; EC 3.1.4.11]
- norpA (114363851): 1-phosphatidylinositol 4,5-bisphosphate phosphodiesterase isoform X1 [K05858; EC 3.1.4.11]
- 114364995: transient receptor potential-gamma protein-like [K04967]
- trp (114365971): transient receptor potential protein-like [K04967]
- trpl (114365972): transient-receptor-potential-like protein [K13803]
- 114355264: inactivation-no-after-potential D protein-like [K13804]
- 114354859: protein kinase C, brain isozyme-like [K02677; EC 2.7.11.13]
- 114354875: protein kinase C, brain isozyme-like isoform X1 [K02677; EC 2.7.11.13]
- Eip63F-1 (114354557): calcium-binding protein E63-1 isoform X1 [K02183]
- 114355035: calmodulin-A-like [K02183]
- 114357390: calmodulin-like [K02183]
- 114359297: calmodulin-like protein 4 [K02183]
- 114365489: calmodulin isoform X1 [K02183]
- 114349804: myosin-IIIb-like isoform X1 [K08834; EC 2.7.11.1]
- ninaC (114355135): neither inactivation nor afterpotential protein C [K08834; EC 2.7.11.1]
- 114354791: actin, cytoplasmic A3a [K05692]
- 114354797: actin-5C [K05692]
- 114358245: actin, muscle [K05692]
- 114366695: actin, muscle-type A2 [K05692]
- Arr2 (114360878): arrestin homolog [K13805]
- 114351997: inositol 1,4,5-trisphosphate receptor [K04958]
- Gprk1 (114364577): G protein-coupled receptor kinase 1 isoform X1 [K00910; EC 2.7.11.15]
- CaMKII (114364284): LOW QUALITY PROTEIN: calcium/calmodulin-dependent protein kinase type II alpha chain-like [K04515; EC 2.7.11.17]
- 114350867: sn1-specific diacylglycerol lipase beta-like isoform X1 [K13806; EC 3.1.1.116]
- inaE (114351991): sn1-specific diacylglycerol lipase beta-like isoform X1 [K13806; EC 3.1.1.116]
- rdgC (114352094): serine/threonine-protein phosphatase rdgC [K13807; EC 3.1.3.16]
